One subsystem of 1389922.10 (emmamglass/ProbioticsAndWomensHealth), a genome-scale metabolic model of Achromobacter mucicolens: 39 reactions and 79 genes.
The model file names no subsystems; reactions are grouped by the subsystem or pathway that their identifiers have in BiGG, VMH, KEGG or MetaCyc, so a group may be only a fragment of its pathway.
Identifiers like pacr:FXN63_12210 are KEGG genes, often of other species, which seem to stand in for this genome's matching genes.

1. D-Glycerate Dehydrogenase, EC 1.1.1.79, 1.1.1.81
   NADP + Glycerate <-> Hydroxypyruvate + NADPH + H+  (cytosol)
   Genes: pacr:FXN63_12210 or asw:CVS48_20965 or cbw:RR42_s2624 or achb:DVB37_03200 or pall:UYA_05720 or achb:DVB37_00115 or mety:MRY16398_28520

2. D-Glycerate Dehydrogenase, EC 1.1.1.26, 1.1.1.29, 1.1.1.81
   NAD + Glycerate <-> NADH + H+ + Hydroxypyruvate  (cytosol)
   Genes: pacr:FXN63_12210 or asw:CVS48_20965 or cbw:RR42_s2624 or achb:DVB37_03200 or pall:UYA_05720 or btrm:SAMEA390648702387 or achb:DVB37_00115 or mety:MRY16398_28520

3. Serine--Glyoxylate Aminotransferase, EC 2.6.1.45
   Glyoxalate + L-Serine <-> Glycine + Hydroxypyruvate  (cytosol)
   Genes: asw:CVS48_20325 or pos:DT070_06305

4. Rxn0-5234.M.Chlamyexp.L-Allo-Threonine, EC 4.1.2.48, 4.1.2.49, 4.1.2.5
   L-Allothreonine <-> Glycine + Acetaldehyde  (cytosol)
   Genes: achb:DVB37_06160 or asw:CVS48_05975

5. Threonine Aldolase, EC 4.1.2.5
   L-Threonine <-> Glycine + Acetaldehyde  (cytosol)
   Genes: achb:DVB37_06160 or asw:CVS48_05975

6. 5,10-Methylenetetrahydrofolate:glycine hydroxymethyltransferase, EC 2.1.2.1
   L-Serine + Tetrahydrofolate <-> H2O + Glycine + 5-10-Methylenetetrahydrofolate  (cytosol)
   Genes: achb:DVB37_02840 or aji:C0Z10_10315 or rgl:CS053_14505

7. Glycine Transaminase, EC 2.6.1.4, 2.6.1.44
   L-Glutamate + Glyoxalate <-> 2-Oxoglutarate + Glycine  (cytosol)
   Genes: asw:CVS48_20325 or pos:DT070_06305

8. rxn07840, EC 1.14.11.-, 1.14.11.55
   Ectoine + O2 + 2-Oxoglutarate -> 5-Hydroxyectoine + CO2 + Succinate  (cytosol)
   Genes: rba:RB7491 or asw:CVS48_14530 or fmr:Fuma_00298

9. L-2,4-diaminobutyrate:2-oxoglutarate 4-aminotransferase, EC 2.6.1.-, 2.6.1.76
   L-Glutamate + L-Aspartate4-semialdehyde <-> 2-Oxoglutarate + L-2,4-Diaminobutyrate  (cytosol)
   Genes: axy:AXYL_02145

10. 3Php Transaminase, EC 2.6.1.52
   2-Oxoglutarate + phosphoserine <-> L-Glutamate + 3-Phosphonooxypyruvate  (cytosol)
   Genes: ais:BUW96_17820

11. Phosphoglycerate Dehydrogenase, EC 1.1.1.95
   3-Phosphoglycerate + NAD <-> 3-Phosphonooxypyruvate + NADH + H+  (cytosol)
   Genes: cse:Cseg_2984 or axy:AXYL_04203 or boh:AKI39_06385 or rso:RSp0505 or rpb:RPB_4226 or axn:AX27061_0494 or axo:NH44784_057271 or axo:NH44784_040331

12. N2-acetyl-L-2,4-diaminobutanoate amidohydrolase, EC 3.5.1.-, 3.5.1.125
   H2O + (2S)-2-acetamido-4-aminobutanoate <-> L-2,4-Diaminobutyrate + Acetate  (cytosol)
   Genes: daa:AKL17_0185 or bgp:BGL_1c21000 or pstg:E8M01_28135 or miv:C4E04_03555 or mtim:DIR46_02700

13. L-2,4-diaminobutyrate acetyltransferase, EC 2.3.1.178
   Acetyl-CoA + L-2,4-Diaminobutyrate -> N-gamma-Acetyldiaminobutyrate + CoA + H+  (cytosol)
   Genes: ais:BUW96_01090

14. Ectoine hydro-lyase, EC 4.2.1.108
   N-gamma-Acetyldiaminobutyrate <-> Ectoine + H2O  (cytosol)
   Genes: achb:DVB37_08450

15. R09800, EC 3.5.4.44
   H2O + Ectoine <-> (2S)-2-acetamido-4-aminobutanoate  (cytosol)
   Genes: rel:REMIM1_PC00148 or rhi:NGR_a01470

16. Glycine-Cleavage Complex (Lipoylprotein), Mitochondrial, EC 1.4.4.2
   Glycine + H+ + Lipoylprotein <-> CO2 + S-Aminomethyldihydrolipoylprotein  (cytosol)
   Genes: ais:BUW96_16875

17. S-Aminomethyldihydrolipoylprotein:(6S)-Tetrahydrofolate Aminomethyltransferase (Ammonia-Forming), EC 2.1.2.10
   S-Aminomethyldihydrolipoylprotein + Tetrahydrofolate <-> NH3 + 5-10-Methylenetetrahydrofolate + Dihydrolipolprotein  (cytosol)
   Genes: ais:BUW96_16885 or mym:A176_000558

18. dihydrolipoylprotein:NAD+ oxidoreductase, EC 1.8.1.4
   Dihydrolipolprotein + NAD <-> Lipoylprotein + NADH + H+  (cytosol)
   Genes: axy:AXYL_05935 or ais:BUW96_06995 or achb:DVB37_09960 or asw:CVS48_27800 or achb:DVB37_10305

19. Serine--Pyruvate Aminotransferase, EC 2.6.1.51
   Pyruvate + L-Serine <-> L-Alanine + Hydroxypyruvate  (cytosol)
   Genes: asw:CVS48_20325 or pos:DT070_06305

20. D-Serine Ammonia-Lyase, EC 4.3.1.18
   D-Serine -> NH3 + Pyruvate  (cytosol)
   Genes: asw:CVS48_18515 or ais:BUW96_20185 or smi:BN406_03694 or vvy:VVA1146

21. Homoserine Dehydrogenase, EC 1.1.1.3
   NAD + L-Homoserine <-> NADH + H+ + L-Aspartate4-semialdehyde  (cytosol)
   Genes: axy:AXYL_01901 or reu:Reut_A1993

22. Aspartate-Semialdehyde Dehydrogenase, EC 1.2.1.11
   4-Phospho-L-aspartate + NADPH + H+ <-> L-Aspartate4-semialdehyde + NADP + Phosphate  (cytosol)
   Genes: kci:CKCE_0405 or ais:BUW96_01560

23. Homoserine Dehydrogenase, EC 1.1.1.3
   NADP + L-Homoserine <-> NADPH + H+ + L-Aspartate4-semialdehyde  (cytosol)
   Genes: axy:AXYL_01901 or reu:Reut_A1993

24. choline,reduced-ferredoxin:oxygen oxidoreductase, EC 1.14.15.7
   O2 + 2 H+ + Choline + 2 Reducedferredoxin <-> Betaine aldehyde + 2 H2O + 2 Oxidizedferredoxin  (cytosol)
   Genes: axo:NH44784_002721

25. Betaine-Aldehyde Dehydrogenase, EC 1.2.1.8
   H2O + NAD + Betaine aldehyde <-> BET + NADH + 2 H+  (cytosol)
   Genes: bhz:ACR54_00461 or star:G3545_24405

26. P-Cumic Alcohol:Nadp+ Oxidoreductase, EC 1.2.1.8
   H2O + NADP + Betaine aldehyde <-> NADPH + 2 H+ + BET  (cytosol)
   Genes: bhz:ACR54_00461 or star:G3545_24405

27. Creatine amidinohydrolase, EC 3.5.3.3
   Creatine + H2O -> Urea + Sarcosine  (cytosol)
   Genes: djj:COP05_06865

28. SARCOX-RXN, EC 1.5.3.1
   Sarcosine + H2O + O2 -> H2O2 + Formaldehyde + Glycine  (cytosol)
   Genes: asw:CVS48_15935 or asw:CVS48_05840 or acry:AC20117_15075 or cag:Cagg_3120 or bih:BIP78_0715 or axo:NH44784_021791

29. L-O-Phosphoserine phosphohydrolase, EC 3.1.3.3
   phosphoserine + H2O -> Phosphate + L-Serine  (cytosol)
   Genes: axo:NH44784_005951

30. Cdp-Diacylglycerol:L-Serine 3-Phosphatidyltransferase, EC 2.7.8.8
   L-Serine + CDP-diacylglycerol <-> ps_BS + CMP + H+  (cytosol)
   Genes: asw:CVS48_00060

31. L-Serine Hydro-Lyase (Adding Hydrogen Sulfide, L-Cysteine-Forming), EC 4.2.1.22
   L-Serine + H+ + H2S <-> H2O + L-Cysteine  (cytosol)
   Genes: agv:OJF2_11660

32. CYSTATHIONINE-BETA-SYNTHASE-RXN, EC 4.2.1.22
   L-Serine + Homocysteine <-> H2O + (2R)-2-azaniumyl-4-{[(2R)-2-azaniumyl-2-carboxylatoethyl]sulfanyl}butanoate  (cytosol)
   Genes: agv:OJF2_11660

33. Tryptophan Synthase, EC 4.2.1.20
   L-Serine + Indoleglycerol phosphate <-> H2O + L-Tryptophan + Glyceraldehyde3-phosphate  (cytosol)
   Genes: adt:APT56_06705 or axy:AXYL_01527

34. L-Serine Ammonia-Lyase, EC 4.2.1.13, 4.3.1.17, 4.3.1.19
   L-Serine -> NH3 + Pyruvate  (cytosol)
   Genes: axn:AX27061_1699 or axy:AXYL_06123 or gog:C1280_22970 or axy:AXYL_03080 or axy:AXYL_01246

35. ATP:L-homoserine O-phosphotransferase, EC 2.7.1.39
   ATP + L-Homoserine -> ADP + H+ + O-Phospho-L-homoserine  (cytosol)
   Genes: achb:DVB37_08760

36. O-Phospho-L-homoserine phospho-lyase (adding water), EC 4.2.3.1, 4.2.99.2
   O-Phospho-L-homoserine + H2O -> Phosphate + L-Threonine  (cytosol)
   Genes: cft:CFF04554_1068 or axy:AXYL_01902 or asw:CVS48_28245

37. L-serine dehydratase, EC 4.3.1.19
   L-Threonine -> NH3 + 2-Oxobutyrate  (cytosol)
   Genes: axy:AXYL_06123 or gog:C1280_22970 or axy:AXYL_03080 or axy:AXYL_01246

38. Aspartate Kinase, EC 2.7.2.4
   ATP + L-Aspartate <-> ADP + 4-Phospho-L-aspartate  (cytosol)
   Genes: adt:APT56_20235

39. Aminoacetone:Oxygen Oxidoreductase(Deaminating), EC 1.4.3.21, 1.4.3.4
   Aminoacetone + H2O + O2 -> NH3 + H2O2 + 2-Oxopropanal  (cytosol)
   Genes: exm:U719_08310

Subsystem: Glycine, serine and threonine metabolism